A KEGG organism pathway
Organism: Deinococcus psychrotolerans (Prokaryotes > Bacteria > Deinococcota > Deinococcus)
Projected from a reference pathway through KEGG orthologs, so not all of it need apply to this organism.

[Reaction sequence 1]
(1) D-Glyceraldehyde 3-phosphate + Pyruvate <=> 1-Deoxy-D-xylulose 5-phosphate. Pyruvate + D-Glyceraldehyde 3-phosphate <=> 1-Deoxy-D-xylulose 5-phosphate + CO2 (R05636, EC 2.2.1.7). Catalysed by 1-deoxy-D-xylulose-5-phosphate synthase: dxs (EHF33_05965).
(2) 1-Deoxy-D-xylulose 5-phosphate => 2-C-Methyl-D-erythritol 4-phosphate. 2-C-Methyl-D-erythritol 4-phosphate + NADP+ <=> 1-Deoxy-D-xylulose 5-phosphate + NADPH + H+ (R05688, EC 1.1.1.267). Catalysed by 1-deoxy-D-xylulose-5-phosphate reductoisomerase: EHF33_04875.
(3) 2-C-Methyl-D-erythritol 4-phosphate => 4-(Cytidine 5'-diphospho)-2-C-methyl-D-erythritol. 2-C-Methyl-D-erythritol 4-phosphate + CTP <=> 4-(Cytidine 5'-diphospho)-2-C-methyl-D-erythritol + Diphosphate (R05633, EC 2.7.7.60). Catalysed by 2-C-methyl-D-erythritol 4-phosphate cytidylyltransferase: ispD (EHF33_12040).
(4) 4-(Cytidine 5'-diphospho)-2-C-methyl-D-erythritol => 2-Phospho-4-(cytidine 5'-diphospho)-2-C-methyl-D-erythritol. 4-(Cytidine 5'-diphospho)-2-C-methyl-D-erythritol + ATP <=> 2-Phospho-4-(cytidine 5'-diphospho)-2-C-methyl-D-erythritol + ADP (R05634, EC 2.7.1.148). Catalysed by 4-diphosphocytidyl-2-C-methyl-D-erythritol kinase: EHF33_12035.
(5) 2-Phospho-4-(cytidine 5'-diphospho)-2-C-methyl-D-erythritol => 2-C-Methyl-D-erythritol 2,4-cyclodiphosphate. 2-Phospho-4-(cytidine 5'-diphospho)-2-C-methyl-D-erythritol <=> 2-C-Methyl-D-erythritol 2,4-cyclodiphosphate + CMP (R05637, EC 4.6.1.12). Catalysed by 2-C-methyl-D-erythritol 2,4-cyclodiphosphate synthase: ispF (EHF33_10600).
(6) 2-C-Methyl-D-erythritol 2,4-cyclodiphosphate => 1-Hydroxy-2-methyl-2-butenyl 4-diphosphate. 2-C-Methyl-D-erythritol 2,4-cyclodiphosphate + 2 Reduced ferredoxin <=> 1-Hydroxy-2-methyl-2-butenyl 4-diphosphate + H2O + 2 Oxidized ferredoxin (R08689, EC 1.17.7.1). Catalysed by (E)-4-hydroxy-3-methylbut-2-enyl-diphosphate synthase: EHF33_05465. Alternatively: 1-Hydroxy-2-methyl-2-butenyl 4-diphosphate + H2O + Oxidized flavodoxin <=> 2-C-Methyl-D-erythritol 2,4-cyclodiphosphate + Reduced flavodoxin (R10859, EC 1.17.7.3). Catalysed by (E)-4-hydroxy-3-methylbut-2-enyl-diphosphate synthase: EHF33_05465.
(7) 1-Hydroxy-2-methyl-2-butenyl 4-diphosphate => Isopentenyl diphosphate. 1-Hydroxy-2-methyl-2-butenyl 4-diphosphate + 2 Reduced ferredoxin + 2 H+ <=> Isopentenyl diphosphate + 2 Oxidized ferredoxin + H2O (R05884, EC 1.17.7.4). Catalysed by 4-hydroxy-3-methylbut-2-en-1-yl diphosphate reductase: ispH (EHF33_02890).
(8) Isopentenyl diphosphate <=> Dimethylallyl diphosphate (R01123, EC 5.3.3.2). Catalysed by isopentenyl-diphosphate Delta-isomerase: EHF33_05720.

[Reaction sequence 2]
(1) Dimethylallyl diphosphate + Isopentenyl diphosphate => Geranyl diphosphate. Dimethylallyl diphosphate + Isopentenyl diphosphate <=> Diphosphate + Geranyl diphosphate (R01658, EC 2.5.1.1). Catalysed by geranylgeranyl diphosphate synthase, type II: EHF33_02570.
(2) Geranyl diphosphate + Isopentenyl diphosphate => trans,trans-Farnesyl diphosphate. Geranyl diphosphate + Isopentenyl diphosphate <=> Diphosphate + trans,trans-Farnesyl diphosphate (R02003, EC 2.5.1.10). Catalysed by geranylgeranyl diphosphate synthase, type II: EHF33_02570.
(3) trans,trans-Farnesyl diphosphate + Isopentenyl diphosphate => Geranylgeranyl diphosphate. trans,trans-Farnesyl diphosphate + Isopentenyl diphosphate <=> Diphosphate + Geranylgeranyl diphosphate (R02061, EC 2.5.1.29). Catalysed by geranylgeranyl diphosphate synthase, type II: EHF33_02570.

[Further reactions]
* Acetyl-CoA <=> Acetoacetyl-CoA. 2 Acetyl-CoA <=> CoA + Acetoacetyl-CoA (R00238, EC 2.3.1.9). Catalysed by acetyl-CoA C-acetyltransferase: EHF33_17265.
* trans-Anhydromevalonate 5-phosphate => Isopentenyl phosphate. trans-Anhydromevalonate 5-phosphate <=> Isopentenyl phosphate + CO2 (R12895, EC 4.1.1.126). Catalysed by flavin prenyltransferase: EHF33_12045.
* Geranyl diphosphate + Isopentenyl diphosphate => 2-cis,6-trans-Farnesyl diphosphate. Geranyl diphosphate + Isopentenyl diphosphate <=> 2-cis,6-trans-Farnesyl diphosphate + Diphosphate (R08528, EC 2.5.1.68). Catalysed by short-chain Z-isoprenyl diphosphate synthase: EHF33_09140.
* 1-Hydroxy-2-methyl-2-butenyl 4-diphosphate => Dimethylallyl diphosphate. Dimethylallyl diphosphate + 2 Oxidized ferredoxin + H2O <=> 1-Hydroxy-2-methyl-2-butenyl 4-diphosphate + 2 Reduced ferredoxin + 2 H+ (R08210, EC 1.17.7.4). Catalysed by 4-hydroxy-3-methylbut-2-en-1-yl diphosphate reductase: ispH.
* trans,trans-Farnesyl diphosphate => all-trans-Octaprenyl diphosphate. trans,trans-Farnesyl diphosphate + 5 Isopentenyl diphosphate <=> all-trans-Octaprenyl diphosphate + 5 Diphosphate (R09248, EC 2.5.1.90). Catalysed by octaprenyl-diphosphate synthase: EHF33_01570.

The pathway described above: Terpenoid backbone biosynthesis - Deinococcus psychrotolerans
KEGG pathway dph00900
Class: Metabolism > Metabolism of terpenoids and polyketides

[Modules complete in this genome]
* C10-C20 isoprenoid biosynthesis, bacteria (M00364)
* C5 isoprenoid biosynthesis, non-mevalonate pathway (M00096)
